Menaquinone biosynthesis in Beutenbergia cavernae DSM 12333

Class: Quinol/quinone metabolism. Proteins placed by automatic annotation (unreviewed entries).

Sub-pathway: menaquinol from 1,4-dihydroxy-2-naphthoate
Step 1 of 2: 1,4-dihydroxy-2-naphthoate polyprenyltransferase (EC 2.5.1.74). Genes: menA (Bcav_3248, C5C182)
  an all-trans-polyprenyl diphosphate + 1,4-dihydroxy-2-naphthoate + H(+) = a 2-demethylmenaquinol + CO2 + diphosphate [RHEA:26478]

Not placed at a step:
Member: o-succinylbenzoate synthase (EC 4.2.1.113). Genes: menC (Bcav_3236, C5C0T4)
  (1R,6R)-6-hydroxy-2-succinyl-cyclohexa-2,4-diene-1-carboxylate = 2-succinylbenzoate + H2O [RHEA:10196]
Member: 2-succinyl-5-enolpyruvyl-6-hydroxy-3-cyclohexene-1-carboxylic-acid synthase (EC 2.2.1.9). Genes: menD (Bcav_3235, C5C0T3)
  isochorismate + 2-oxoglutarate + H(+) = 5-enolpyruvoyl-6-hydroxy-2-succinyl-cyclohex-3-ene-1-carboxylate + CO2 [RHEA:25593]
Member: 1,4-dihydroxy-2-naphthoyl-CoA synthase (EC 4.1.3.36). Genes: menB (Bcav_3243, C5C177)
  2-succinylbenzoyl-CoA + H(+) = 1,4-dihydroxy-2-naphthoyl-CoA + H2O [RHEA:26562]
